Arginine and proline metabolism in Lachnospiraceae nov ERR1022380
Subsystem of AGORA2 Lachnospiraceae nov ERR1022380, a genome-scale metabolic model of Lachnospiraceae nov ERR1022380, version 2.01. It holds 21 reactions and 30 genes.
Reactions are grouped by the subsystem they have in other AGORA2 strains.

1. 5-deoxyadenosine nuclosidase
   5-Deoxyadenosine + Water => 5-deoxyribose + Adenine  (cytoplasm)

2. Trans-aconitate methyltransferase, EC 2.1.1.144
   trans-Aconitate + S-Adenosyl-L-methionine => E-3-carboxy-2-pentenedioate 6-methyl ester + S-Adenosyl-L-homocysteine  (cytoplasm)
   Genes: ERR1022380.contigs.RAST.CDS.2121 or ERR1022380.contigs.RAST.CDS.2122

3. acetylornithine transaminase, EC 2.6.1.11
   N(2)-acetyl-L-ornithine + 2-Oxoglutarate <=> 2-acetamido-5-oxopentanoate + L-glutamate  (cytoplasm)
   Genes: ERR1022380.contigs.RAST.CDS.769

4. glutamate 5-kinase, EC 2.7.2.11
   ATP + L-glutamate => ADP + L-Glutamate 5-phosphate  (cytoplasm)
   Genes: ERR1022380.contigs.RAST.CDS.1519

5. Glutamate-5-semialdehyde dehydrogenase, reversible, EC 1.2.1.41
   L-Glutamate 5-phosphate + proton + Nicotinamide adenine dinucleotide phosphate - reduced <=> L-Glutamate 5-semialdehyde + Nicotinamide adenine dinucleotide phosphate + hydrogenphosphate  (cytoplasm)
   Genes: ERR1022380.contigs.RAST.CDS.1522

6. ornithine transacetylase, EC 2.3.1.35
   N(2)-acetyl-L-ornithine + L-glutamate <=> N-acetyl-L-glutamate(2-) + Ornithine  (cytoplasm)
   Genes: ERR1022380.contigs.RAST.CDS.767

7. acetylglutamate kinase, EC 2.7.2.8
   N-acetyl-L-glutamate(2-) + ATP => N-acetyl-L-gamma-glutamyl phosphate(3-) + ADP  (cytoplasm)
   Genes: ERR1022380.contigs.RAST.CDS.768

8. ornithine cyclodeaminase, EC 4.3.1.12
   Ornithine => Ammonium + L-proline  (cytoplasm)
   Genes: ERR1022380.contigs.RAST.CDS.1549 or ERR1022380.contigs.RAST.CDS.2721 or ERR1022380.contigs.RAST.CDS.309

9. L-ProlineNADP+ 5-oxidoreductase, EC 1.5.1.2
   Nicotinamide adenine dinucleotide phosphate + L-proline <=> 1-Pyrroline-5-carboxylate + 2 proton + Nicotinamide adenine dinucleotide phosphate - reduced  (cytoplasm)
   Genes: ERR1022380.contigs.RAST.CDS.3439 or ERR1022380.contigs.RAST.CDS.1994

10. L-ProlineNAD+ 5-Oxidoreductase, EC 1.5.1.2, 1.5.99.8
   Nicotinamide adenine dinucleotide + L-proline => 1-Pyrroline-5-carboxylate + 2 proton + Nicotinamide adenine dinucleotide - reduced  (cytoplasm)
   Genes: ERR1022380.contigs.RAST.CDS.1994 or ERR1022380.contigs.RAST.CDS.3439

11. Adenosylmethionine Decarboxylase, EC 4.1.1.50
   S-Adenosyl-L-methionine + proton => S-Adenosylmethioninamine + Carbon dioxide  (cytoplasm)
   Genes: ERR1022380.contigs.RAST.CDS.1239

12. allophanate hydrolase, EC 3.5.1.54
   Allophanate + Water + 3 proton => 2 Carbon dioxide + 2 Ammonium  (cytoplasm)
   Genes: ERR1022380.contigs.RAST.CDS.4205 and ERR1022380.contigs.RAST.CDS.4206

13. amidase, EC 3.5.1.4
   4-Guanidinobutanamide + Water => 4-Guanidinobutanoate + Ammonium  (cytoplasm)
   Genes: ERR1022380.contigs.RAST.CDS.2041 or ERR1022380.contigs.RAST.CDS.4037 or ERR1022380.contigs.RAST.CDS.172

14. amidase, EC 3.5.1.4
   Water + 2-Phenylacetamide => Ammonium + phenylacetate  (cytoplasm)
   Genes: ERR1022380.contigs.RAST.CDS.2041 or ERR1022380.contigs.RAST.CDS.172 or ERR1022380.contigs.RAST.CDS.4037

15. amidase, EC 3.5.1.4
   Acetamide + Water => Acetate + Ammonium  (cytoplasm)
   Genes: ERR1022380.contigs.RAST.CDS.2041 or ERR1022380.contigs.RAST.CDS.4037 or ERR1022380.contigs.RAST.CDS.172

16. amidase, EC 3.5.1.4
   Acrylamide + Water => acrylate + Ammonium  (cytoplasm)
   Genes: ERR1022380.contigs.RAST.CDS.172 or ERR1022380.contigs.RAST.CDS.4037 or ERR1022380.contigs.RAST.CDS.2041

17. arginine decarboxylase, EC 4.1.1.19
   L-arginine + proton => agmatinium(2+) + Carbon dioxide  (cytoplasm)
   Genes: ERR1022380.contigs.RAST.CDS.1238

18. agmatinase, EC 3.5.3.11
   agmatinium(2+) + Water => Putrescine + Urea  (cytoplasm)
   Genes: ERR1022380.contigs.RAST.CDS.2189

19. L-Erythro-4-Hydroxyglutamate:2-Oxoglutarate Aminotransferase, EC 2.6.1.1
   2-Oxoglutarate + erythro-4-hydroxy-L-glutamate(1-) => 4-hydroxy-2-oxoglutarate(2-) + L-glutamate  (cytoplasm)
   Genes: ERR1022380.contigs.RAST.CDS.187 or ERR1022380.contigs.RAST.CDS.1090 or ERR1022380.contigs.RAST.CDS.1149 or ERR1022380.contigs.RAST.CDS.2707 or ERR1022380.contigs.RAST.CDS.1761 or ERR1022380.contigs.RAST.CDS.4263 or ERR1022380.contigs.RAST.CDS.3102

20. 2-dehydro-3-deoxy-phosphogluconate aldolase, EC 4.1.2.14
   4-hydroxy-2-oxoglutarate(2-) <=> glyoxylate + Pyruvate  (cytoplasm)
   Genes: ERR1022380.contigs.RAST.CDS.3754 and ERR1022380.contigs.RAST.CDS.3754

21. methylthioadenosine nucleosidase, EC 3.2.2.16
   5-Methylthioadenosine + Water => 5-Methylthio-D-ribose + Adenine  (cytoplasm)
   Genes: (ERR1022380.contigs.RAST.CDS.2660 or ERR1022380.contigs.RAST.CDS.3876) and (ERR1022380.contigs.RAST.CDS.2660 or ERR1022380.contigs.RAST.CDS.3876)